1,4-dihydroxy-2-naphthoate biosynthesis in Escherichia coli 55989

Class: Quinol/quinone metabolism. Proteins placed by automatic annotation (unreviewed entries).

Sub-pathway: 1,4-dihydroxy-2-naphthoate from chorismate
Step 1 of 7: isochorismate synthase (EC 5.4.4.2). Genes: menF (EC55989_2513, B7LAT1)
  chorismate = isochorismate [RHEA:18985]
Step 5 of 7: o-succinylbenzoate--CoA ligase (EC 6.2.1.26). Genes: menE (EC55989_2508, B7LAS6)
  2-succinylbenzoate + ATP + CoA = 2-succinylbenzoyl-CoA + AMP + diphosphate [RHEA:17009]
Step 6 of 7: 1,4-dihydroxy-2-naphthoyl-CoA synthase (EC 4.1.3.36). Genes: menB (EC55989_2510, B7LAS8)
  2-succinylbenzoyl-CoA + H(+) = 1,4-dihydroxy-2-naphthoyl-CoA + H2O [RHEA:26562]
Step 7 of 7: 1,4-dihydroxy-2-naphthoyl-CoA hydrolase (EC 3.1.2.28). Genes: ydiI (EC55989_1853, B7L5N8)
  1,4-dihydroxy-2-naphthoyl-CoA + H2O = 1,4-dihydroxy-2-naphthoate + CoA + H(+) [RHEA:26309]
